Gut microbiome atlas model msp_0899: Tryptophan metabolism
Organism: unclassified Clostridiales 4 (metagenomic species pangenome msp_0899)
9 reactions.
The model file names no subsystems; reactions are grouped by the subsystem or pathway that their identifiers have in BiGG, VMH, KEGG or MetaCyc, so a group may be only a fragment of its pathway.

1. L-Tryptophan:oxygen 2-oxidoreductase(decarboxylating) (rxn00479), EC 1.13.12.3
   O2 + L-Tryptophan → H2O + CO2 + Indole-3-acetamide  (cytosol)

2. L-Tryptophan:2-oxoglutarate aminotransferase (rxn00483), EC 2.6.1.27
   2-Oxoglutarate + L-Tryptophan ⇌ L-Glutamate + Indolepyruvate  (cytosol)

3. L-Kynurenine:2-oxoglutarate aminotransferase (rxn01435), EC 2.6.1.7
   2-Oxoglutarate + L-Kynurenine ⇌ L-Glutamate + 4-(2-Aminophenyl)-2,4-dioxobutanoate  (cytosol)

4. 5-Hydroxy-L-tryptophan:2-oxoglutarate aminotransferase (rxn01947), EC 2.6.1.27
   2-Oxoglutarate + 5-Hydroxy-L-tryptophan ⇌ L-Glutamate + 5-Hydroxyindolepyruvate  (cytosol)

5. 3-Hydroxy-L-kynurenine:2-oxoglutarate aminotransferase (rxn02912), EC 2.6.1.7
   2-Oxoglutarate + 3-Hydroxy-L-kynurenine ⇌ L-Glutamate + 4-(2-Amino-3-hydroxyphenyl)-2,4-dioxobutanoate  (cytosol)

6. N-Formylanthranilate amidohydrolase (rxn00729), EC 3.5.1.9
   H2O + Formylanthranilate ⇌ Formate + H+ + Anthranilate  (cytosol)

7. N-Formyl-L-kynurenine amidohydrolase (rxn01437), EC 3.5.1.9
   H2O + N-Formylkynurenine ⇌ Formate + H+ + L-Kynurenine  (cytosol)

8. Aryl-formylamine amidohydrolase (rxn03362), EC 3.5.1.9
   H2O + 5-Hydroxy-N-formylkynurenine ⇌ Formate + H+ + 5-Hydroxykynurenine  (cytosol)

9. 5-Hydroxykynurenine:2-oxoglutarate aminotransferase (rxn11632), EC 2.6.1.27
   5-Hydroxykynurenine + 2-Oxo acid ⇌ H+ + 4-(2-Amino-5-hydroxyphenyl)-2,4-dioxobutanoate + Amino acid  (cytosol)